Ubiquinone biosynthesis in Microvirga vignae

Class: Cofactor biosynthesis. Proteins placed by automatic annotation (unreviewed entries).

Member: 4-hydroxybenzoate polyprenyltransferase (EC 2.5.1.39). Genes: ubiA (AA309_19615, A0A0H1RG52)
  all-trans-octaprenyl diphosphate + 4-hydroxybenzoate = 4-hydroxy-3-(all-trans-octaprenyl)benzoate + diphosphate [RHEA:27782]
Member: 2-methoxy-6-polyprenyl-1,4-benzoquinol methylase (EC 2.1.1.201); demethylmenaquinone methyltransferase (EC 2.1.1.163). Genes: ubiE (AA309_06340, A0A0H1RN21)
  a 2-methoxy-6-(all-trans-polyprenyl)benzene-1,4-diol + S-adenosyl-L-methionine = a 5-methoxy-2-methyl-3-(all-trans-polyprenyl)benzene-1,4-diol + S-adenosyl-L-homocysteine + H(+) [RHEA:28286]
  a 2-demethylmenaquinol + S-adenosyl-L-methionine = a menaquinol + S-adenosyl-L-homocysteine + H(+) [RHEA:42640]
Member: 3-demethylubiquinol 3-O-methyltransferase (EC 2.1.1.64); 2-polyprenyl-6-hydroxyphenol methylase (EC 2.1.1.222). Genes: ubiG (AA309_04770, A0A0H1RNS1)
  a 3-demethylubiquinol + S-adenosyl-L-methionine = a ubiquinol + S-adenosyl-L-homocysteine + H(+) [RHEA:44380]
  a 3-(all-trans-polyprenyl)benzene-1,2-diol + S-adenosyl-L-methionine = a 2-methoxy-6-(all-trans-polyprenyl)phenol + S-adenosyl-L-homocysteine + H(+) [RHEA:31411]
Other members. Genes: AA309_14845 (A0A0H1RB18), AA309_29085 (A0A0H1RB94), ubiU (AA309_11975, A0A0H1RDM3), ubiV (AA309_11970, A0A0H1RDN1), AA309_06345 (A0A0H1RFT2)
